Organism: Companilactobacillus paralimentarius DSM 13238 = JCM 10415. Proteins placed by automatic annotation (unreviewed entries).

Other members. Genes: FD33_GL002331 (A0A0R1PM64)

Pathway: 1-deoxy-D-xylulose 5-phosphate biosynthesis (metabolic intermediate biosynthesis) in Companilactobacillus paralimentarius DSM 13238 = JCM 10415.
